Paraburkholderia_fungorum_MAG_05__testmultiplegenomes_RAST_fbamodel_SEED_model (TheMEMOLab/SalmonMicrobialGenomeAtlas_SMGA): Pyrimidine metabolism
Organism: Paraburkholderia fungorum
45 reactions and 45 genes.
The model file names no subsystems; reactions are grouped by the subsystem or pathway that their identifiers have in BiGG, VMH, KEGG or MetaCyc, so a group may be only a fragment of its pathway.

1. ATP:CMP phosphotransferase (rxn00364_c0), EC 2.7.4.14, 2.7.4.25
   ATP + CMP + H+ <-> ADP + CDP  (cytosol_0)
   Genes: Paraburkholderia_fungorum_MAG_05__testmultiplegenomes.RAST.CDS.4211

2. 2'-Deoxycytidine diphosphate:oxidized-thioredoxin 2'-oxidoreductase (rxn06076_c0), EC 1.17.4.1
   CDP + trdrd -> H2O + dCDP + trdox  (cytosol_0)
   Genes: Paraburkholderia_fungorum_MAG_05__testmultiplegenomes.RAST.CDS.3410 or Paraburkholderia_fungorum_MAG_05__testmultiplegenomes.RAST.CDS.3412

3. ATP dCDP phosphotransferase (rxn01673_c0), EC 2.7.4.6
   ATP + dCDP <-> ADP + dCTP  (cytosol_0)
   Genes: Paraburkholderia_fungorum_MAG_05__testmultiplegenomes.RAST.CDS.2656

4. dCTP aminohydrolase (rxn01672_c0), EC 3.5.4.13
   H2O + H+ + dCTP -> NH3 + dUTP  (cytosol_0)
   Genes: Paraburkholderia_fungorum_MAG_05__testmultiplegenomes.RAST.CDS.1292

5. ATP dUDP phosphotransferase (rxn01678_c0), EC 2.7.4.6
   ATP + dUDP <-> ADP + dUTP  (cytosol_0)
   Genes: Paraburkholderia_fungorum_MAG_05__testmultiplegenomes.RAST.CDS.2656

6. dUTP nucleotidohydrolase (rxn01519_c0), EC 3.6.1.19, 3.6.1.23
   H2O + dUTP -> PPi + 2 H+ + dUMP  (cytosol_0)
   Genes: Paraburkholderia_fungorum_MAG_05__testmultiplegenomes.RAST.CDS.5017

7. ATP dUMP phosphotransferase (rxn01517_c0), EC 2.7.4.4, 2.7.4.9
   ATP + H+ + dUMP <-> ADP + dUDP  (cytosol_0)
   Genes: Paraburkholderia_fungorum_MAG_05__testmultiplegenomes.RAST.CDS.8941

8. 2 Deoxyuridine 5 monophosphate phosphohydrolase (rxn01521_c0), EC 3.1.3.5
   H2O + dUMP -> Phosphate + Deoxyuridine  (cytosol_0)
   Genes: Paraburkholderia_fungorum_MAG_05__testmultiplegenomes.RAST.CDS.8044 or Paraburkholderia_fungorum_MAG_05__testmultiplegenomes.RAST.CDS.8044 or Paraburkholderia_fungorum_MAG_05__testmultiplegenomes.RAST.CDS.8629 or Paraburkholderia_fungorum_MAG_05__testmultiplegenomes.RAST.CDS.4480

9. 5,10-Methylenetetrahydrofolate:dUMP C-methyltransferase (rxn01520_c0), EC 2.1.1.45
   5-10-Methylenetetrahydrofolate + dUMP -> dTMP + Dihydrofolate  (cytosol_0)
   Genes: Paraburkholderia_fungorum_MAG_05__testmultiplegenomes.RAST.CDS.4368

10. Thymidylate 5'-phosphohydrolase (rxn01145_c0), EC 3.1.3.35, 3.1.3.5
   H2O + dTMP -> Phosphate + Thymidine  (cytosol_0)
   Genes: Paraburkholderia_fungorum_MAG_05__testmultiplegenomes.RAST.CDS.4480 or Paraburkholderia_fungorum_MAG_05__testmultiplegenomes.RAST.CDS.8629 or Paraburkholderia_fungorum_MAG_05__testmultiplegenomes.RAST.CDS.8044

11. ATP:dTMP phosphotransferase (rxn01513_c0), EC 2.7.4.12, 2.7.4.13, 2.7.4.9
   ATP + H+ + dTMP <-> ADP + dTDP  (cytosol_0)
   Genes: Paraburkholderia_fungorum_MAG_05__testmultiplegenomes.RAST.CDS.8941

12. ATP dTDP phosphotransferase (rxn01512_c0), EC 2.7.4.6
   ATP + dTDP <-> ADP + TTP  (cytosol_0)
   Genes: Paraburkholderia_fungorum_MAG_05__testmultiplegenomes.RAST.CDS.2656

13. ATP dCMP phosphotransferase (rxn01219_c0), EC 2.7.4.14, 2.7.4.25
   ATP + H+ + dCMP <-> ADP + dCDP  (cytosol_0)
   Genes: Paraburkholderia_fungorum_MAG_05__testmultiplegenomes.RAST.CDS.4211

14. ATP CDP phosphotransferase (rxn00409_c0), EC 2.7.4.6
   ATP + CDP <-> ADP + CTP  (cytosol_0)
   Genes: Paraburkholderia_fungorum_MAG_05__testmultiplegenomes.RAST.CDS.2656

15. CTP aminohydrolase (rxn00407_c0), EC 3.5.4.13
   H2O + CTP + H+ -> NH3 + UTP  (cytosol_0)
   Genes: Paraburkholderia_fungorum_MAG_05__testmultiplegenomes.RAST.CDS.1292

16. UTP L glutamine amido ligase ADP forming (rxn00412_c0), EC 6.3.4.2
   H2O + ATP + L-Glutamine + UTP -> ADP + Phosphate + L-Glutamate + CTP + 2 H+  (cytosol_0)
   Genes: Paraburkholderia_fungorum_MAG_05__testmultiplegenomes.RAST.CDS.2637

17. UTP:ammonia ligase(ADP-forming) (rxn00410_c0), EC 6.3.4.2
   ATP + NH3 + UTP -> ADP + Phosphate + CTP + 2 H+  (cytosol_0)
   Genes: Paraburkholderia_fungorum_MAG_05__testmultiplegenomes.RAST.CDS.2637

18. ATP UDP phosphotransferase (rxn00117_c0), EC 2.7.4.6
   ATP + UDP <-> ADP + UTP  (cytosol_0)
   Genes: Paraburkholderia_fungorum_MAG_05__testmultiplegenomes.RAST.CDS.2656

19. ATP 2 deoxy 5 hydroxymethylcytidine 5 diphosphate phosphotransferase (rxn00107_c0), EC 2.7.4.6
   ATP + 2'-Deoxy-5-hydroxymethylcytidine-5'-diphosphate -> ADP + 2'-Deoxy-5-hydroxymethylcytidine-5'-triphosphate  (cytosol_0)
   Genes: Paraburkholderia_fungorum_MAG_05__testmultiplegenomes.RAST.CDS.2656

20. Cytosine aminohydrolase (rxn00717_c0), EC 3.5.4.1
   H2O + H+ + Cytosine -> NH3 + Uracil  (cytosol_0)
   Genes: Paraburkholderia_fungorum_MAG_05__testmultiplegenomes.RAST.CDS.2477 or Paraburkholderia_fungorum_MAG_05__testmultiplegenomes.RAST.CDS.2511

21. 5,6-Dihydrouracil:NAD+ oxidoreductase (rxn00719_c0), EC 1.3.1.1
   NAD + Hydrouracil <-> NADH + H+ + Uracil  (cytosol_0)
   Genes: Paraburkholderia_fungorum_MAG_05__testmultiplegenomes.RAST.CDS.2398 or Paraburkholderia_fungorum_MAG_05__testmultiplegenomes.RAST.CDS.2397

22. UMP diphosphate phospho alpha D ribosyltransferase (rxn00711_c0), EC 2.4.2.9
   Uracil + PRPP -> PPi + H+ + UMP  (cytosol_0)
   Genes: Paraburkholderia_fungorum_MAG_05__testmultiplegenomes.RAST.CDS.2929 and Paraburkholderia_fungorum_MAG_05__testmultiplegenomes.RAST.CDS.8378

23. Uridine 5'-monophosphate phosphohydrolase (rxn00708_c0), EC 3.1.3.5
   H2O + UMP -> Phosphate + Uridine  (cytosol_0)
   Genes: Paraburkholderia_fungorum_MAG_05__testmultiplegenomes.RAST.CDS.4480 or Paraburkholderia_fungorum_MAG_05__testmultiplegenomes.RAST.CDS.8629 or Paraburkholderia_fungorum_MAG_05__testmultiplegenomes.RAST.CDS.8044

24. ATP UMP phosphotransferase (rxn00119_c0), EC 2.7.4.14, 2.7.4.22, 2.7.4.4
   ATP + H+ + UMP <-> ADP + UDP  (cytosol_0)
   Genes: Paraburkholderia_fungorum_MAG_05__testmultiplegenomes.RAST.CDS.725

25. Orotidine 5 phosphate diphosphate phospho alpha D ribosyl transferase (rxn01362_c0), EC 2.4.2.10
   PRPP + Orotate -> PPi + H+ + Orotidylic acid  (cytosol_0)
   Genes: Paraburkholderia_fungorum_MAG_05__testmultiplegenomes.RAST.CDS.6870

26. orotidine 5 phosphate carboxy lyase UMP forming (rxn00710_c0), EC 4.1.1.23
   H+ + Orotidylic acid -> CO2 + UMP  (cytosol_0)
   Genes: Paraburkholderia_fungorum_MAG_05__testmultiplegenomes.RAST.CDS.3127

27. (S)-Dihydroorotate amidohydrolase (rxn01465_c0), EC 3.5.2.3
   H2O + S-Dihydroorotate <-> H+ + N-Carbamoyl-L-aspartate  (cytosol_0)
   Genes: Paraburkholderia_fungorum_MAG_05__testmultiplegenomes.RAST.CDS.2931 or Paraburkholderia_fungorum_MAG_05__testmultiplegenomes.RAST.CDS.3172 or Paraburkholderia_fungorum_MAG_05__testmultiplegenomes.RAST.CDS.2172

28. 2',3'-Cyclic CMP 3'-nucleotidohydrolase (rxn02762_c0), EC 3.1.4.16
   H2O + 2',3'-Cyclic CMP -> H+ + 3'-CMP  (cytosol_0)
   Genes: Paraburkholderia_fungorum_MAG_05__testmultiplegenomes.RAST.CDS.5776

29. Cytidine-5'-monophosphate phosphohydrolase (rxn00363_c0), EC 3.1.3.5, 3.1.3.91
   H2O + CMP -> Phosphate + Cytidine  (cytosol_0)
   Genes: Paraburkholderia_fungorum_MAG_05__testmultiplegenomes.RAST.CDS.4480 or Paraburkholderia_fungorum_MAG_05__testmultiplegenomes.RAST.CDS.8629 or Paraburkholderia_fungorum_MAG_05__testmultiplegenomes.RAST.CDS.8044

30. Cytidine aminohydrolase (rxn01368_c0), EC 3.5.4.5
   H2O + H+ + Cytidine -> NH3 + Uridine  (cytosol_0)
   Genes: Paraburkholderia_fungorum_MAG_05__testmultiplegenomes.RAST.CDS.5752

31. 2',3'-Cyclic UMP 3'-nucleotidohydrolase (rxn02522_c0), EC 3.1.4.16
   H2O + 2',3'-Cyclic UMP -> H+ + 3'-UMP  (cytosol_0)
   Genes: Paraburkholderia_fungorum_MAG_05__testmultiplegenomes.RAST.CDS.5776

32. 5-Methylcytosine aminohydrolase (rxn01025_c0), EC 3.5.4.1
   H2O + H+ + 5-Methylcytosine -> NH3 + Thymine  (cytosol_0)
   Genes: Paraburkholderia_fungorum_MAG_05__testmultiplegenomes.RAST.CDS.2511 or Paraburkholderia_fungorum_MAG_05__testmultiplegenomes.RAST.CDS.2477

33. P1 P4 bis5 uridyl tetraphosphate uridylohydrolase (rxn00714_c0), EC 3.6.1.17
   H2O + UppppU -> UTP + H+ + UMP  (cytosol_0)
   Genes: Paraburkholderia_fungorum_MAG_05__testmultiplegenomes.RAST.CDS.4791

34. hydrogen carbonate L glutamine amido ligase ADP forming carbamate phosphorylating (rxn00414_c0), EC 6.3.5.5
   H2O + 2 ATP + L-Glutamine + H2CO3 -> 2 ADP + Phosphate + L-Glutamate + 2 H+ + Carbamoylphosphate  (cytosol_0)
   Genes: Paraburkholderia_fungorum_MAG_05__testmultiplegenomes.RAST.CDS.4463 and Paraburkholderia_fungorum_MAG_05__testmultiplegenomes.RAST.CDS.4462

35. Carbamoyl-phosphate:L-aspartate carbamoyltransferase (rxn01018_c0), EC 2.1.3.2
   L-Aspartate + Carbamoylphosphate -> Phosphate + H+ + N-Carbamoyl-L-aspartate  (cytosol_0)
   Genes: Paraburkholderia_fungorum_MAG_05__testmultiplegenomes.RAST.CDS.2930 or Paraburkholderia_fungorum_MAG_05__testmultiplegenomes.RAST.CDS.7340

36. 5,6-Dihydrouracil amidohydrolase (rxn01626_c0), EC 3.5.2.2
   H2O + Hydrouracil -> H+ + 3-Ureidopropanoate  (cytosol_0)
   Genes: Paraburkholderia_fungorum_MAG_05__testmultiplegenomes.RAST.CDS.9696 or Paraburkholderia_fungorum_MAG_05__testmultiplegenomes.RAST.CDS.2400

37. N-Carbamoyl-beta-alanine amidohydrolase (rxn00654_c0), EC 3.5.1.6
   H2O + 2 H+ + 3-Ureidopropanoate -> CO2 + NH3 + beta-Alanine  (cytosol_0)
   Genes: Paraburkholderia_fungorum_MAG_05__testmultiplegenomes.RAST.CDS.7766 or Paraburkholderia_fungorum_MAG_05__testmultiplegenomes.RAST.CDS.2396 or Paraburkholderia_fungorum_MAG_05__testmultiplegenomes.RAST.CDS.7513 or Paraburkholderia_fungorum_MAG_05__testmultiplegenomes.RAST.CDS.9511

38. 5,6-Dihydrothymine amidohydrolase (rxn02190_c0), EC 3.5.2.2
   H2O + Dihydrothymine -> H+ + 3-Ureidoisobutyrate  (cytosol_0)
   Genes: Paraburkholderia_fungorum_MAG_05__testmultiplegenomes.RAST.CDS.2400 or Paraburkholderia_fungorum_MAG_05__testmultiplegenomes.RAST.CDS.9696

39. 3-Ureidoisobutyrate amidohydrolase (rxn03188_c0), EC 3.5.1.6
   H2O + 2 H+ + 3-Ureidoisobutyrate -> CO2 + NH3 + 3-Aminoisobutanoate  (cytosol_0)
   Genes: Paraburkholderia_fungorum_MAG_05__testmultiplegenomes.RAST.CDS.9511 or Paraburkholderia_fungorum_MAG_05__testmultiplegenomes.RAST.CDS.7513 or Paraburkholderia_fungorum_MAG_05__testmultiplegenomes.RAST.CDS.2396 or Paraburkholderia_fungorum_MAG_05__testmultiplegenomes.RAST.CDS.7766

40. 2 Deoxyuridine 5 diphosphate oxidized thioredoxin 2 oxidoreductase (rxn06075_c0), EC 1.17.4.1
   UDP + trdrd -> H2O + dUDP + trdox  (cytosol_0)
   Genes: Paraburkholderia_fungorum_MAG_05__testmultiplegenomes.RAST.CDS.3410 or Paraburkholderia_fungorum_MAG_05__testmultiplegenomes.RAST.CDS.3412

41. NADPH oxidized thioredoxin oxidoreductase (rxn05289_c0), EC 1.6.4.5, 1.8.1.9
   NADP + trdrd -> NADPH + H+ + trdox  (cytosol_0)
   Genes: Paraburkholderia_fungorum_MAG_05__testmultiplegenomes.RAST.CDS.3760 or Paraburkholderia_fungorum_MAG_05__testmultiplegenomes.RAST.CDS.1778 or Paraburkholderia_fungorum_MAG_05__testmultiplegenomes.RAST.CDS.8637 or Paraburkholderia_fungorum_MAG_05__testmultiplegenomes.RAST.CDS.9572 or Paraburkholderia_fungorum_MAG_05__testmultiplegenomes.RAST.CDS.4277 or Paraburkholderia_fungorum_MAG_05__testmultiplegenomes.RAST.CDS.6809 or Paraburkholderia_fungorum_MAG_05__testmultiplegenomes.RAST.CDS.1309

42. 3 hydroxypropionate NADP plus oxidoreductase (rxn16149_c0), EC 1.1.1.-, 1.1.1.298
   NADP + Hydracrylic acid <-> NADPH + H+ + 3-Oxopropanoate  (cytosol_0)
   Genes: Paraburkholderia_fungorum_MAG_05__testmultiplegenomes.RAST.CDS.5516

43. 2'-Deoxycytidine 5'-monophosphate phosphohydrolase (rxn01218_c0), EC 3.1.3.-, 3.1.3.5
   H2O + dCMP -> Phosphate + Deoxycytidine  (cytosol_0)
   Genes: Paraburkholderia_fungorum_MAG_05__testmultiplegenomes.RAST.CDS.8044 or Paraburkholderia_fungorum_MAG_05__testmultiplegenomes.RAST.CDS.8629 or Paraburkholderia_fungorum_MAG_05__testmultiplegenomes.RAST.CDS.4480

44. Deoxycytidine aminohydrolase (rxn01800_c0), EC 3.5.4.14, 3.5.4.5
   H2O + H+ + Deoxycytidine -> NH3 + Deoxyuridine  (cytosol_0)
   Genes: Paraburkholderia_fungorum_MAG_05__testmultiplegenomes.RAST.CDS.5752

45. ATP:deoxycitidine 5'-phosphotransferase (rxn01220_c0), EC 2.7.1.145, 2.7.1.74
   Deoxycytidine + ATP -> ADP + dCMP + H+  (cytosol_0)
   Genes: unknown gene

Genes: Paraburkholderia_fungorum_MAG_05__testmultiplegenomes.RAST.CDS.4211, Paraburkholderia_fungorum_MAG_05__testmultiplegenomes.RAST.CDS.2656, Paraburkholderia_fungorum_MAG_05__testmultiplegenomes.RAST.CDS.7766, Paraburkholderia_fungorum_MAG_05__testmultiplegenomes.RAST.CDS.2396, Paraburkholderia_fungorum_MAG_05__testmultiplegenomes.RAST.CDS.7513, Paraburkholderia_fungorum_MAG_05__testmultiplegenomes.RAST.CDS.9511, Paraburkholderia_fungorum_MAG_05__testmultiplegenomes.RAST.CDS.8044, Paraburkholderia_fungorum_MAG_05__testmultiplegenomes.RAST.CDS.8629, Paraburkholderia_fungorum_MAG_05__testmultiplegenomes.RAST.CDS.4480, Paraburkholderia_fungorum_MAG_05__testmultiplegenomes.RAST.CDS.3127, Paraburkholderia_fungorum_MAG_05__testmultiplegenomes.RAST.CDS.2477, Paraburkholderia_fungorum_MAG_05__testmultiplegenomes.RAST.CDS.2511, Paraburkholderia_fungorum_MAG_05__testmultiplegenomes.RAST.CDS.6870, Paraburkholderia_fungorum_MAG_05__testmultiplegenomes.RAST.CDS.2931, Paraburkholderia_fungorum_MAG_05__testmultiplegenomes.RAST.CDS.3172, Paraburkholderia_fungorum_MAG_05__testmultiplegenomes.RAST.CDS.2172, Paraburkholderia_fungorum_MAG_05__testmultiplegenomes.RAST.CDS.5776, Paraburkholderia_fungorum_MAG_05__testmultiplegenomes.RAST.CDS.2398, Paraburkholderia_fungorum_MAG_05__testmultiplegenomes.RAST.CDS.2397, Paraburkholderia_fungorum_MAG_05__testmultiplegenomes.RAST.CDS.2929, Paraburkholderia_fungorum_MAG_05__testmultiplegenomes.RAST.CDS.8378, Paraburkholderia_fungorum_MAG_05__testmultiplegenomes.RAST.CDS.2637, Paraburkholderia_fungorum_MAG_05__testmultiplegenomes.RAST.CDS.2930, Paraburkholderia_fungorum_MAG_05__testmultiplegenomes.RAST.CDS.7340, Paraburkholderia_fungorum_MAG_05__testmultiplegenomes.RAST.CDS.4791, Paraburkholderia_fungorum_MAG_05__testmultiplegenomes.RAST.CDS.1292, Paraburkholderia_fungorum_MAG_05__testmultiplegenomes.RAST.CDS.4463, Paraburkholderia_fungorum_MAG_05__testmultiplegenomes.RAST.CDS.4462, Paraburkholderia_fungorum_MAG_05__testmultiplegenomes.RAST.CDS.8941, Paraburkholderia_fungorum_MAG_05__testmultiplegenomes.RAST.CDS.5752, Paraburkholderia_fungorum_MAG_05__testmultiplegenomes.RAST.CDS.9696, Paraburkholderia_fungorum_MAG_05__testmultiplegenomes.RAST.CDS.2400, Paraburkholderia_fungorum_MAG_05__testmultiplegenomes.RAST.CDS.3410, Paraburkholderia_fungorum_MAG_05__testmultiplegenomes.RAST.CDS.3412, Paraburkholderia_fungorum_MAG_05__testmultiplegenomes.RAST.CDS.725, Paraburkholderia_fungorum_MAG_05__testmultiplegenomes.RAST.CDS.5017, Paraburkholderia_fungorum_MAG_05__testmultiplegenomes.RAST.CDS.3760, Paraburkholderia_fungorum_MAG_05__testmultiplegenomes.RAST.CDS.1778, Paraburkholderia_fungorum_MAG_05__testmultiplegenomes.RAST.CDS.8637, Paraburkholderia_fungorum_MAG_05__testmultiplegenomes.RAST.CDS.9572, Paraburkholderia_fungorum_MAG_05__testmultiplegenomes.RAST.CDS.4277, Paraburkholderia_fungorum_MAG_05__testmultiplegenomes.RAST.CDS.6809, Paraburkholderia_fungorum_MAG_05__testmultiplegenomes.RAST.CDS.1309, Paraburkholderia_fungorum_MAG_05__testmultiplegenomes.RAST.CDS.4368, Paraburkholderia_fungorum_MAG_05__testmultiplegenomes.RAST.CDS.5516